Glycolate biosynthesis in Candidatus Defluviicoccus seviourii

Class: Organic acid metabolism. Proteins placed by automatic annotation (unreviewed entries).

Sub-pathway: glycolate from 2-phosphoglycolate
Step 1 of 1: phosphoglycolate phosphatase (EC 3.1.3.18). Genes: gph (DF3PA_170024, A0A564WEG8)
  2-phosphoglycolate + H2O = glycolate + phosphate [RHEA:14369]
